Organism: Eucalyptus grandis
Source: MapMan bin assignment (PLAZA 5.0)

Genes assigned to this bin (5):
- LOC104434842 (CRIB domain-containing protein RIC7)
- LOC104441385 (CRIB domain-containing protein RIC10)
- LOC104445740 (CRIB domain-containing protein RIC10)
- LOC104456307 (CRIB domain-containing protein RIC4)
- LOC104456938 (CRIB domain-containing protein RIC4)

MapMan bin: Multi-process regulation > Rop-GTPase regulatory system > ROP GTPase effector activities > GTPase effector (RIC)
Identifier: 27.4.5.2
Parent bin: Multi-process regulation > Rop-GTPase regulatory system > ROP GTPase effector activities
